Teichoic acid biosynthesis - Cellulomonas wangleii
KEGG pathway cwan00552
Organism: Cellulomonas wangleii (Prokaryotes > Bacteria > Actinomycetota > Cellulomonas)
The steps and any description are KEGG's general ones. This genome's genes are matched to them by orthology.
Class: Metabolism > Glycan biosynthesis and metabolism

Reactions
  di-trans,poly-cis-Undecaprenyl diphosphate => di-trans,poly-cis-Undecaprenyl phosphate. di-trans,poly-cis-Undecaprenyl diphosphate + H2O <=> di-trans,poly-cis-Undecaprenyl phosphate + Orthophosphate (R05627, EC 3.6.1.27). Catalysed by undecaprenyl-diphosphatase: KG103_10270.
  UDP-N-acetyl-D-glucosamine + di-trans,poly-cis-Undecaprenyl phosphate => N-Acetyl-alpha-D-glucosaminyl-diphospho-ditrans,octacis-undecaprenol. UDP-N-acetyl-D-glucosamine + di-trans,poly-cis-Undecaprenyl phosphate <=> N-Acetyl-alpha-D-glucosaminyl-diphospho-ditrans,octacis-undecaprenol + UMP (R12859, EC 2.7.8.33). Catalysed by UDP-GlcNAc:undecaprenyl-phosphate/decaprenyl-phosphate GlcNAc-1-phosphate transferase: KG103_05555.
